UDP-N-acetyl-alpha-D-glucosamine biosynthesis in Catellatospora citrea

Class: Nucleotide-sugar biosynthesis. Proteins placed by automatic annotation (unreviewed entries).

Sub-pathway: UDP-N-acetyl-alpha-D-glucosamine from N-acetyl-alpha-D-glucosamine 1-phosphate
Step 1 of 1: UDP-N-acetylglucosamine diphosphorylase (EC 2.7.7.23); glucosamine-1-phosphate N-acetyltransferase (EC 2.3.1.157). Genes: glmU (Cci01nite_23880, A0A8J3KJX3)
  N-acetyl-alpha-D-glucosamine 1-phosphate + UTP + H(+) = UDP-N-acetyl-alpha-D-glucosamine + diphosphate [RHEA:13509]
  alpha-D-glucosamine 1-phosphate + acetyl-CoA = N-acetyl-alpha-D-glucosamine 1-phosphate + CoA + H(+) [RHEA:13725]
